16bestgem Fistulifera solaris: plastoquinol-9 biosynthesis I
Organism: Fistulifera solaris
3 reactions and 10 genes.

1. 4-hydroxyphenylpyruvate dioxygenase
   3-(4-hydroxyphenyl)pyruvate + dioxygen → CO2 + homogentisate  (cytosol)
   Genes: (FisN_38Lh028 and FisN_38Hh028) or (FisN_22Hh182 and FisN_22Lh182)

2. homogentisate solanesyltransferase
   all-trans-nonaprenyl diphosphate + homogentisate + H+ → 2-methyl-6-all-trans-nonaprenyl-1,4-benzoquinol + CO2 + diphosphate  (cytosol)
   Genes: FisN_1Lh637 and FisN_1Hh637

3. RXN-2762
   S-adenosyl-L-methionine + 2-methyl-6-all-trans-nonaprenyl-1,4-benzoquinol → plastoquinol-9 + S-adenosyl-L-homocysteine + H+  (cytosol)
   Genes: (FisN_11Hh079 and FisN_11Lh079) or (FisN_24Hh188 and FisN_24Lh188)